Organism: Asparagus officinalis
Source: MapMan bin assignment (PLAZA 5.0)

Genes assigned to this bin (1):
- evm.TU.AsparagusV1_07.854.V1.1

MapMan bin: Lipid metabolism > fatty acid biosynthesis > fatty acid desaturation > electron supply > NADH:cytochrome-b5 reductase (CBR1)
Identifier: 5.1.7.1.1
Parent bin: Lipid metabolism > fatty acid biosynthesis > fatty acid desaturation > electron supply
